Organism: Cotesia congregata. Proteins placed by automatic annotation (unreviewed entries).

Sub-pathway: glutathione from L-cysteine and L-glutamate
Step 1 of 2: glutamate--cysteine ligase (EC 6.3.2.2). Genes: HICCMSTLAB_LOCUS11113 (A0A8J2HL66), HICCMSTLAB_LOCUS11112 (A0A8J2HNK9)
  L-cysteine + L-glutamate + ATP = gamma-L-glutamyl-L-cysteine + ADP + phosphate + H(+) [RHEA:13285]
Step 2 of 2: glutathione synthase (EC 6.3.2.3). Genes: HICCMSTLAB_LOCUS2568 (A0A8J2H6D2), HICCMSTLAB_LOCUS9367 (A0A8J2HN57)
  gamma-L-glutamyl-L-cysteine + glycine + ATP = glutathione + ADP + phosphate + H(+) [RHEA:13557]
  gamma-L-glutamyl-(2S)-2-aminobutanoate + glycine + ATP = ophthalmate + ADP + phosphate + H(+) [RHEA:72075]

Not placed at a step:
Other members. Genes: HICCMSTLAB_LOCUS9201 (A0A8J2HHX3)

Pathway: glutathione biosynthesis (sulfur metabolism) in Cotesia congregata.
